One subsystem of EMBL GEMs Pseudoalteromonas ruthenica CP76, a genome-scale metabolic model of Pseudoalteromonas ruthenica CP76: 3 reactions and 3 genes.
The model file names no subsystems; reactions are grouped by the subsystem or pathway that their identifiers have in BiGG, VMH, KEGG or MetaCyc, so a group may be only a fragment of its pathway.

reaction | equation | compartment | EC | gene rule | PMID
Adenylate kinase | CMP + CTP <-> 2 CDP | cytosol | - | adk | -
Adenylate kinase | CTP + DCMP <-> CDP + DCDP | cytosol | - | adk | -
Sulfate adenylyltransferase | ATP + H+ + Sulfate -> Adenosine 5'-phosphosulfate + Diphosphate | cytosol | 2.7.7.4 | WP_022944297.1 and WP_022944298.1 | -

Subsystem: Nucleotides